One subsystem of EMBL GEMs Pseudorhodobacter aquimaris KCTC 23043, a genome-scale metabolic model of Pseudorhodobacter aquimaris KCTC 23043: 18 reactions and 6 genes.
The model file names no subsystems; reactions are grouped by the subsystem or pathway that their identifiers have in BiGG, VMH, KEGG or MetaCyc, so a group may be only a fragment of its pathway.

reaction | equation | compartment | EC | gene rule | PMID
Ketogluconate transport via diffusion  extracellular to periplasm | 2-Dehydro-D-gluconate [extracellular space] ⇌ 2-Dehydro-D-gluconate [periplasm] | several | - | - | -
3-methylbutanoic acid transport via diffusion (extracellular to periplasm) | 3-Methylbutanoic acid [extracellular space] ⇌ 3-Methylbutanoic acid [periplasm] | several | - | WP_050528014.1 or WP_050528349.1 | -
4-Hydroxybenzoate transport (extracellular) | 4-Hydroxybenzoate [extracellular space] ⇌ 4-Hydroxybenzoate [periplasm] | several | - | WP_050528014.1 or WP_050528349.1 | -
Butanol transport via diffusion (extracellular to periplasm) | Butanol [extracellular space] ⇌ Butanol [periplasm] | several | - | WP_050528014.1 or WP_050528349.1 | -
Benzoate transport via diffusion (extracellular to periplasm) | Benzoate [extracellular space] ⇌ Benzoate [periplasm] | several | - | WP_050528014.1 or WP_050528349.1 | -
Fe-enterobactin transport via ton system (extracellular) | Fe-enterobactin [extracellular space] + H+ [periplasm] → H+ [cytosol] + Fe-enterobactin [periplasm] | several | - | - | -
Guanine transport via diffusion (extracellular to periplasm) | Guanine [extracellular space] ⇌ Guanine [periplasm] | several | - | WP_050528014.1 or WP_050528349.1 | -
4-hydroxyphenylacetate transport via diffusion (extracellular to periplasm) | 4-Hydroxyphenylacetate [extracellular space] ⇌ 4-Hydroxyphenylacetate [periplasm] | several | - | WP_050526479.1 | -
Isobutyrate transport via diffusion (extracellular to periplasm) | Isobutyrate [extracellular space] ⇌ Isobutyrate [periplasm] | several | - | WP_050528014.1 or WP_050528349.1 | -
KDO(2)-lipid IV A transport via vector (periplasm to extracellular) | KDO(2)-lipid IV(A) [periplasm] → KDO(2)-lipid IV(A) [extracellular space] | several | - | - | -
Oxalate:Formate antiporter (extracellular to periplasm) | Oxalate [extracellular space] ⇌ Oxalate [periplasm] | several | - | WP_050528014.1 or WP_050528349.1 | -
Salmochelin S4 Fe III transport via ton system extracellular | H+ [periplasm] + Salmochelin-S4-Fe-III [extracellular space] → H+ [cytosol] + Salmochelin-S4-Fe-III [periplasm] | several | - | - | -
Toluene  outer membrane porin transport | Toluene [extracellular space] ⇌ Toluene [periplasm] | several | - | WP_050528014.1 or WP_050528349.1 | -
Uridine transport via diffusion (extracellular to periplasm) | Uridine [extracellular space] ⇌ Uridine [periplasm] | several | - | - | -
Novobiocin transport via diffusion (extracellular to periplasm) | Novobiocin [extracellular space] ⇌ Novobiocin [periplasm] | several | - | none (spontaneous) | -
Novobiocin transport via TolC system | H+ [periplasm] + Novobiocin [periplasm] → H+ [cytosol] + Novobiocin [extracellular space] | several | - | WP_050526389.1 and WP_050527922.1 and WP_083445130.1 | -
Rifampin transport via diffusion (extracellular to periplasm) | Rifampin [extracellular space] ⇌ Rifampin [periplasm] | several | - | none (spontaneous) | -
Rifampin transport via TolC system | H+ [periplasm] + Rifampin [periplasm] → H+ [cytosol] + Rifampin [extracellular space] | several | - | WP_050526389.1 and WP_050527922.1 and WP_083445130.1 | -

Subsystem: Transport, Outer Membrane